One subsystem of EMBL GEMs Thermotalea metallivorans B2 1, a genome-scale metabolic model of Thermotalea metallivorans B2 1: 8 reactions and 8 genes.
The model file names no subsystems; reactions are grouped by the subsystem or pathway that their identifiers have in BiGG, VMH, KEGG or MetaCyc, so a group may be only a fragment of its pathway.

1. Tetrahydrodipicolinate acetyltransferase, EC 2.3.1.-, 2.3.1.89
   Acetyl-CoA + H2O + 2,3,4,5-Tetrahydrodipicolinate => CoA + N Acetyl L 2 amino 6 oxopimelate  (cytosol)
   Genes: WP_068556439.1

2. Acetyl L L diaminopimelate aminotransferase
   L-Glutamate + N Acetyl L 2 amino 6 oxopimelate => 2-Oxoglutarate + N6 Acetyl LL 2 6 diaminopimelate  (cytosol)

3. N6 acetyl LL 2 6 diaminoheptanedioate amidohydrolase
   H2O + N6 Acetyl LL 2 6 diaminopimelate <=> LL-2,6-Diaminoheptanedioate + Acetate  (cytosol)
   Genes: WP_083525102.1

4. Imidazole glycerol 3 phosphate synthase, EC 2.4.2.-, 4.1.3.-, 4.3.2.
   L-Glutamine + 5-[(5-phospho-1-deoxyribulos-1-ylamino)methylideneamino]-1-(5-phosphoribosyl)imidazole-4-carboxamide => 5-Amino-1-(5-Phospho-D-ribosyl)imidazole-4-carboxamide + D-erythro-1-(Imidazol-4-yl)glycerol 3-phosphate + L-Glutamate + 2 H+  (cytosol)
   Genes: WP_068555109.1

5. Histidinol phosphate transaminase, EC 2.6.1.9
   L-Glutamate + 3-(Imidazol-4-yl)-2-oxopropyl phosphate => 2-Oxoglutarate + H+ + L-Histidinol phosphate  (cytosol)
   Genes: WP_068555110.1 or WP_068556850.1

6. Imidazolonepropionase, EC 3.5.2, 3.5.2.7
   H2O + 4-Imidazolone-5-propanoate => N-Formimidoyl-L-glutamate  (cytosol)
   Genes: WP_068556214.1

7. Phosphoribosyl AMP cyclohydrolase, EC 3.5.4.19
   H+ + H2O + 1-(5-Phosphoribosyl)-AMP => 1-(5-Phosphoribosyl)-5-[(5-phosphoribosylamino)methylideneamino]imidazole-4-carboxamide  (cytosol)
   Genes: WP_068555108.1

8. Tryptophanase  L cysteine, EC 4.4.1.1, 4.4.1.28, 4.4.1.8
   L-Cysteine + H2O => H+ + Hydrogen sulfide + Ammonium + Pyruvate  (cytosol)
   Genes: WP_068554543.1

Subsystem: Amino acids and related molecules